Trehalose biosynthesis in Mycobacterium haemophilum

Class: Glycan biosynthesis. Proteins placed by automatic annotation (unreviewed entries).

Member: trehalose-phosphatase (EC 3.1.3.12). Genes: ABH38_20120 (A0A0I9TYS4)
  alpha,alpha-trehalose 6-phosphate + H2O = alpha,alpha-trehalose + phosphate [RHEA:23420]
Other members. Genes: ABH38_09420 (A0A0I9YTJ5)
